External stimuli response > symbiont > solute transport > phosphate transporter (PT4)
Zea mays, MapMan bin assignment (MapMan store resource 537)

Identifier: 26.10.4.1
Parent bin: External stimuli response > symbiont > solute transport

Genes assigned to this bin (1):
- pht6 (phosphate transporter protein6)
